Organism: Chenopodium quinoa
Source: MapMan bin assignment (MapMan store resource 546)

Genes assigned to this bin (2):
- aur62037640-ra
- aur62039183-ra

MapMan bin: Protein biosynthesis > ribosome biogenesis > small ribosomal subunit (SSU) > SSU processome > pre-40S ribosomal subunit nuclear assembly > assembly factor (SWA3/RH36)
Identifier: 17.1.3.2.1.14
Parent bin: Protein biosynthesis > ribosome biogenesis > small ribosomal subunit (SSU) > SSU processome > pre-40S ribosomal subunit nuclear assembly
